TCA cycle in Flagellimonas CMM7

Genome GCF_021390195.1 (Bacteroidota); 11 of 16 orthologous groups present.

- GltA, Citrate synthase (COG0372; EC 2.3.3.16): LV704_RS12755 (WP_163423556.1, 427 aa)
- AcnA, Aconitase A (COG1048; EC 4.2.1.3): LV704_RS02695 (WP_163423947.1, 756 aa)
- IcdM, Isocitrate dehydrogenase (COG2838; EC 1.1.1.42): LV704_RS16370 (WP_163422684.1, 740 aa)
- LeuB, Isocitrate dehydrogenase (COG0473; EC 1.1.1.42): LV704_RS07200 (WP_205597862.1, 504 aa), LV704_RS16770 (WP_163422612.1, 372 aa), LV704_RS17215 (WP_163422525.1, 351 aa)
- SucA, 2-oxoglutarate dehydrogenase complex, dehydrogenase (E1) component (COG0567; EC 1.2.4.2): LV704_RS05250 (WP_163421394.1, 931 aa)
- SucD, Succinyl-CoA synthetase, alpha subunit (COG0074; EC 6.2.1.5): LV704_RS18670 (WP_163422169.1, 290 aa)
- SucC, Succinyl-CoA synthetase, beta subunit (COG0045; EC 6.2.1.5): LV704_RS14580 (WP_163423009.1, 397 aa)
- SdhA, Succinate dehydrogenase, flavoprotein subunit (COG1053; EC 1.3.5.1): LV704_RS08155 (WP_163420858.1, 667 aa)
- SdhB/FrdB, Succinate dehydrogenase, Fe-S protein subunit (COG0479; EC 1.3.5.1): LV704_RS08160 (WP_163420857.1, 248 aa)
- FumC, Fumarase hydratase, class II (COG0114; EC 4.2.1.2): LV704_RS19165 (WP_163422075.1, 465 aa)
- Mdh, Malate dehydrogenase (COG0039; EC 1.1.1.37): LV704_RS13370 (WP_163423258.1, 308 aa)
Not found in this genome: AcnB (COG1049), Icd (COG0538), TtdA (COG1951), FumA (COG1838), AllD (COG2055)
